GMP biosynthesis in Geodermatophilus telluris

Class: Purine metabolism. Proteins placed by automatic annotation (unreviewed entries).

Sub-pathway: GMP from XMP (L-Gln route)
Step 1 of 1: GMP synthase (glutamine-hydrolyzing) (EC 6.3.5.2). Genes: guaA (SAMN05660690_0491, A0A1G6ISX3)
  XMP + L-glutamine + ATP + H2O = GMP + L-glutamate + AMP + diphosphate + 2 H(+) [RHEA:11680]
